# Cell cycle organisation > mitosis and meiosis > sister chromatid separation > cohesin loading > SCC2-SCC4 adherin complex > adherin (SCC2)

Organism: Oryza brachyantha
Source: MapMan bin assignment (PLAZA 5.0)

Genes assigned to this bin (1):
- LOC102718188 (sister chromatid cohesion protein SCC2)

Identifier: 13.3.4.2.1.1
Parent bin: Cell cycle organisation > mitosis and meiosis > sister chromatid separation > cohesin loading > SCC2-SCC4 adherin complex
